One subsystem of KBase model GCF_001511815.1, a genome-scale metabolic model of Streptomyces reticuli: 18 reactions and 23 genes.
The model file names no subsystems; reactions are grouped by the subsystem or pathway that their identifiers have in BiGG, VMH, KEGG or MetaCyc, so a group may be only a fragment of its pathway.

1. (S)-3-Hydroxyhexadecanoyl-CoA:NAD+ oxidoreductase, EC 1.1.1.211, 1.1.1.35
   NAD + (S)-3-Hydroxyhexadecanoyl-CoA <-> NADH + H+ + 3-Oxopalmitoyl-CoA  (cytosol)
   Genes: TUE45_RS35830 and TUE45_RS34850 and TUE45_RS28865 and TUE45_RS09985 and TUE45_RS32660

2. myristoyl-CoA:acetylCoA C-myristoyltransferase, EC 2.3.1.155, 2.3.1.16
   Acetyl-CoA + Myristoyl-CoA <-> CoA + 3-Oxopalmitoyl-CoA  (cytosol)
   Genes: TUE45_RS22600 and TUE45_RS12605 and TUE45_RS32665 and TUE45_RS08535 and TUE45_RS28940 and TUE45_RS25100 and TUE45_RS35825

3. Hexanoyl-CoA:acetyl-CoA C-acyltransferase, EC 2.3.1.16
   Acetyl-CoA + Hexanoyl-CoA <-> CoA + 3-Oxooctanoyl-CoA  (cytosol)
   Genes: TUE45_RS25100 and TUE45_RS22600 and TUE45_RS12605 and TUE45_RS32665 and TUE45_RS08535 and TUE45_RS28940 and TUE45_RS35825

4. (S)-Hydroxyoctanoyl-CoA:NAD+ oxidoreductase, EC 1.1.1.211, 1.1.1.35
   NAD + (S)-Hydroxyoctanoyl-CoA <-> NADH + H+ + 3-Oxooctanoyl-CoA  (cytosol)
   Genes: TUE45_RS35830 and TUE45_RS34850 and TUE45_RS28865 and TUE45_RS09985 and TUE45_RS32660

5. (S)-Hydroxydecanoyl-CoA hydro-lyase, EC 4.2.1.17, 4.2.1.74
   (S)-Hydroxydecanoyl-CoA <-> H2O + (2E)-Decenoyl-CoA  (cytosol)
   Genes: TUE45_RS11460 and TUE45_RS06875 and TUE45_RS29280 and TUE45_RS32375 and TUE45_RS04910 and TUE45_RS27775 and TUE45_RS00280 and TUE45_RS35895 and TUE45_RS32660

6. (S)-3-Hydroxydodecanoyl-CoA hydro-lyase, EC 4.2.1.17, 4.2.1.74
   (S)-3-Hydroxydodecanoyl-CoA <-> H2O + (2E)-Dodecenoyl-CoA  (cytosol)
   Genes: TUE45_RS11460 and TUE45_RS29280 and TUE45_RS06875 and TUE45_RS32375 and TUE45_RS00280 and TUE45_RS04910 and TUE45_RS27775 and TUE45_RS35895 and TUE45_RS32660

7. (S)-3-Hydroxytetradecanoyl-CoA:NAD+ oxidoreductase, EC 1.1.1.211, 1.1.1.35
   NAD + (S)-3-Hydroxytetradecanoyl-CoA <-> NADH + H+ + 3-Oxotetradecanoyl-CoA  (cytosol)
   Genes: TUE45_RS35830 and TUE45_RS34850 and TUE45_RS28865 and TUE45_RS09985 and TUE45_RS32660

8. Lauroyl-CoA:acetyl-CoA C-acyltransferase, EC 2.3.1.16
   Acetyl-CoA + Lauroyl-CoA <-> CoA + 3-Oxotetradecanoyl-CoA  (cytosol)
   Genes: TUE45_RS25100 and TUE45_RS22600 and TUE45_RS12605 and TUE45_RS32665 and TUE45_RS08535 and TUE45_RS28940 and TUE45_RS35825

9. (S)-3-Hydroxyhexadecanoyl-CoA hydro-lyase, EC 4.2.1.17, 4.2.1.74
   (S)-3-Hydroxyhexadecanoyl-CoA <-> H2O + (2E)-Hexadecenoyl-CoA  (cytosol)
   Genes: TUE45_RS11460 and TUE45_RS29280 and TUE45_RS06875 and TUE45_RS32375 and TUE45_RS00280 and TUE45_RS04910 and TUE45_RS27775 and TUE45_RS35895 and TUE45_RS32660

10. (S)-Hydroxydecanoyl-CoA:NAD+ oxidoreductase, EC 1.1.1.211, 1.1.1.35
   NAD + (S)-Hydroxydecanoyl-CoA <-> NADH + H+ + 3-Oxodecanoyl-CoA  (cytosol)
   Genes: TUE45_RS35830 and TUE45_RS34850 and TUE45_RS28865 and TUE45_RS09985 and TUE45_RS32660

11. Octanoyl-CoA:acetyl-CoA C-acyltransferase, EC 2.3.1.16
   Acetyl-CoA + Octanoyl-CoA <-> CoA + 3-Oxodecanoyl-CoA  (cytosol)
   Genes: TUE45_RS25100 and TUE45_RS22600 and TUE45_RS12605 and TUE45_RS32665 and TUE45_RS08535 and TUE45_RS28940 and TUE45_RS35825

12. (S)-Hydroxyoctanoyl-CoA hydro-lyase, EC 4.2.1.17, 4.2.1.74
   (S)-Hydroxyoctanoyl-CoA <-> H2O + (2E)-Octenoyl-CoA  (cytosol)
   Genes: TUE45_RS11460 and TUE45_RS06875 and TUE45_RS29280 and TUE45_RS32375 and TUE45_RS04910 and TUE45_RS27775 and TUE45_RS00280 and TUE45_RS35895 and TUE45_RS32660

13. Decanoyl-CoA:acetyl-CoA C-acyltransferase, EC 2.3.1.16
   Acetyl-CoA + Decanoyl-CoA <-> CoA + 3-Oxododecanoyl-CoA  (cytosol)
   Genes: TUE45_RS22600 and TUE45_RS12605 and TUE45_RS32665 and TUE45_RS08535 and TUE45_RS28940 and TUE45_RS25100 and TUE45_RS35825

14. (S)-3-Hydroxydodecanoyl-CoA:NAD+ oxidoreductase, EC 1.1.1.211, 1.1.1.35
   NAD + (S)-3-Hydroxydodecanoyl-CoA <-> NADH + H+ + 3-Oxododecanoyl-CoA  (cytosol)
   Genes: TUE45_RS35830 and TUE45_RS34850 and TUE45_RS28865 and TUE45_RS09985 and TUE45_RS32660

15. (S)-Hydroxyhexanoyl-CoA:NAD+ oxidoreductase, EC 1.1.1.211, 1.1.1.35
   NAD + (S)-Hydroxyhexanoyl-CoA <-> NADH + H+ + 3-Oxohexanoyl-CoA  (cytosol)
   Genes: TUE45_RS35830 and TUE45_RS34850 and TUE45_RS28865 and TUE45_RS09985 and TUE45_RS32660

16. butanoyl-CoA:acetyl-CoA C-butanoyltransferase, EC 2.3.1.16, 2.3.1.9
   Acetyl-CoA + Butyryl-CoA <-> CoA + 3-Oxohexanoyl-CoA  (cytosol)
   Genes: (TUE45_RS25100 and TUE45_RS22600 and TUE45_RS12605 and TUE45_RS32665 and TUE45_RS08535 and TUE45_RS28940 and TUE45_RS35825) or (TUE45_RS14465 and TUE45_RS25100 and TUE45_RS22600 and TUE45_RS36270 and TUE45_RS12605 and TUE45_RS08535 and TUE45_RS21240 and TUE45_RS28940 and TUE45_RS35825)

17. (S)-3-Hydroxytetradecanoyl-CoA hydro-lyase, EC 4.2.1.17, 4.2.1.74
   (S)-3-Hydroxytetradecanoyl-CoA <-> H2O + (2E)-Tetradecenoyl-CoA  (cytosol)
   Genes: TUE45_RS11460 and TUE45_RS06875 and TUE45_RS29280 and TUE45_RS32375 and TUE45_RS04910 and TUE45_RS00280 and TUE45_RS27775 and TUE45_RS35895 and TUE45_RS32660

18. (S)-Hydroxyhexanoyl-CoA hydro-lyase, EC 4.2.1.-, 4.2.1.17, 4.2.1.74
   (S)-Hydroxyhexanoyl-CoA -> H2O + (2E)-Hexenoyl-CoA  (cytosol)

Genes: TUE45_RS35830, TUE45_RS34850, TUE45_RS28865, TUE45_RS09985, TUE45_RS32660, TUE45_RS25100, TUE45_RS22600, TUE45_RS12605, TUE45_RS32665, TUE45_RS08535, TUE45_RS28940, TUE45_RS35825, TUE45_RS11460, TUE45_RS06875, TUE45_RS29280, TUE45_RS32375, TUE45_RS04910, TUE45_RS27775, TUE45_RS00280, TUE45_RS35895, TUE45_RS14465, TUE45_RS36270, TUE45_RS21240

Subsystem: Fatty acid elongation